Organism: Glycine max
Source: PlantRegMap
Method: promoter motif matches that lie in conserved elements or pass the FunTFBS conservation filter

Targets with a functional binding site (FunTFBS) (21):
Glyma.10G192000, Glyma.05G174300, Glyma.08G257400, Glyma.18G224500, Glyma.03G220800, Glyma.03G017800, Glyma.13G362500, Glyma.06G002300, Glyma.03G120700, Glyma.13G234200, Glyma.07G016100, Glyma.05G049300, Glyma.14G047700, Glyma.05G246700, Glyma.20G228000, Glyma.04G006500, Glyma.03G197900, Glyma.13G254900, Glyma.06G140900, Glyma.06G227400, Glyma.04G255100

Targets with a motif in a conserved element (70):
Glyma.01G046400, Glyma.02G009600, Glyma.02G016700, Glyma.02G020700, Glyma.02G109600, Glyma.02G157300, Glyma.02G283800, Glyma.03G176600, Glyma.03G190900, Glyma.03G210600, Glyma.04G031700, Glyma.04G056400, Glyma.04G091800, Glyma.04G239100, Glyma.05G032200, Glyma.05G150200, Glyma.05G158300, Glyma.05G241000, Glyma.06G119600, Glyma.06G124700, Glyma.06G175900, Glyma.06G286800, Glyma.06G311400, Glyma.07G051500, Glyma.07G060400,
Glyma.07G141600, Glyma.08G048000, Glyma.08G160900, Glyma.08G250800, Glyma.08G257900, Glyma.09G012800, Glyma.09G035900, Glyma.09G184500, Glyma.09G283000, Glyma.10G045000, Glyma.10G160400, Glyma.10G242700, Glyma.10G285000, Glyma.11G075000, Glyma.11G121000, Glyma.11G136900, Glyma.11G199300, Glyma.12G046100, Glyma.12G119300, Glyma.12G123900, Glyma.12G222600, Glyma.13G012100, Glyma.13G021100, Glyma.13G024100, Glyma.13G066700,
Glyma.13G167200, Glyma.13G167300, Glyma.13G286900, Glyma.14G153400, Glyma.15G113100, Glyma.17G114900, Glyma.17G131200, Glyma.18G051500, Glyma.18G111300, Glyma.18G140900, Glyma.18G256300, Glyma.19G022500, Glyma.19G141700, Glyma.19G146500, Glyma.19G206100, Glyma.19G217800, Glyma.20G029900, Glyma.20G051300, Glyma.20G097100, Glyma.20G181200

Regulon: Glyma.05G204100 targets
